Nitrogen metabolism in Anaerobranca californiensis DSM 14826
Subsystem of EMBL GEMs Anaerobranca californiensis DSM 14826, a genome-scale metabolic model of Anaerobranca californiensis DSM 14826. It holds 5 reactions and 2 genes.
The model file names no subsystems; reactions are grouped by the subsystem or pathway that their identifiers have in BiGG, VMH, KEGG or MetaCyc, so a group may be only a fragment of its pathway.

- Allantoin + H2O → Allantoate + H+ in the cytosol. Allantoinase (EC 3.5.2.5), encoded by WP_072905690.1.
- ATP + CO2 + Ammonium ⇌ ADP + Carbamoyl phosphate + 2 H+ in the cytosol. Carbamate kinase (EC 2.7.2.2), encoded by WP_072906702.1.
- Ubiquinol-8 [cytosol] + Nitrate [periplasm] → Ubiquinone-8 [cytosol] + H2O [periplasm] + Nitrite [periplasm]. Nitrate reductase (Ubiquinol-8), no gene assigned.
- 3 Menaquinol 8 [cytosol] + 2 H+ [periplasm] + Nitrite [periplasm] → 3 Menaquinone 8 [cytosol] + 2 H2O [periplasm] + Ammonium [periplasm]. Nitrite Reductase (Menaquinole-8, periplasm), no gene assigned.
- Oxalureate + Phosphate → Carbamoyl phosphate + Oxamate in the cytosol. Oxamate transcarbamoylase (EC 2.1.3.5), no gene assigned.

Genes: WP_072905690.1, WP_072906702.1